Fatty acids biosynthesis in Thermus thermophilus HB8

Genome GCF_000091545.1 (Deinococcota); 15 of 15 orthologous groups present.

- AccA, Acetyl-CoA carboxylase alpha subunit (COG0825; EC 6.4.1.2): TTH_RS08960 (WP_011228903.1, 316 aa)
- AccB, Biotin carboxyl carrier protein (COG0511): TTH_RS05715 (WP_011228456.1, 165 aa)
- AccC, Biotin carboxylase (COG0439; EC 6.3.4.14): TTH_RS05710 (WP_011173193.1, 445 aa)
- AccD, Acetyl-CoA carboxylase beta subunit (COG0777; EC 6.4.1.2): TTH_RS08965 (WP_011228904.1, 285 aa)
- FabD, Malonyl CoA-acyl carrier protein transacylase (COG0331; EC 2.3.1.39): TTH_RS02170 (WP_011172505.1, 305 aa)
- FabH, 3-oxoacyl-[acyl-carrier-protein] synthase III (COG0332; EC 2.3.1.41;EC 2.3.1.180): TTH_RS02175 (WP_011172506.1, 322 aa)
- FabG, 3-oxoacyl-[acyl-carrier-protein] reductase (COG1028; EC 1.1.1.100): TTH_RS00700 (WP_011174216.1, 235 aa), TTH_RS01945 (WP_011172461.1, 256 aa), TTH_RS02165 (WP_011172504.1, 245 aa), TTH_RS02395 (WP_011172549.1, 234 aa), TTH_RS03595 (WP_011228127.1, 242 aa), TTH_RS03605 (WP_011172783.1, 251 aa), TTH_RS03895 (WP_011228169.1, 245 aa), TTH_RS06265 (WP_011228537.1, 244 aa), TTH_RS10080 (WP_011229260.1, 253 aa), TTH_RS10100 (WP_011229256.1, 263 aa), TTH_RS10375 (WP_011229213.1, 234 aa), TTH_RS10390 (WP_011174522.1, 239 aa)
- FabA, 3-hydroxymyristoyl/3-hydroxydecanoyl-[acyl carrier protein] dehydratase (COG0764; EC 4.2.1.59): TTH_RS09215 (WP_011173839.1, 142 aa)
- FabI, Enoyl-[acyl-carrier-protein] reductase (COG0623; EC 1.3.1.9): TTH_RS01600 (WP_011227843.1, 261 aa)
- FabB, 3-oxoacyl-[acyl-carrier-protein] synthase (COG0304; EC 2.3.1.41): TTH_RS02155 (WP_011227920.1, 408 aa)
- PaaJ, Acetyl-CoA acetyltransferase (COG0183; EC 2.3.1.9): TTH_RS02915 (WP_011228024.1, 396 aa), TTH_RS03590 (WP_011228126.1, 384 aa), TTH_RS04595 (WP_011228276.1, 397 aa), TTH_RS05015 (WP_011228352.1, 401 aa)
- FadB, 3-hydroxyacyl-CoA dehydrogenase (COG1250; EC 1.1.1.35): TTH_RS04590 (WP_011228275.1, 763 aa), TTH_RS06400 (WP_011173325.1, 290 aa)
- CaiD, Enoyl-CoA hydratase/carnithine racemase (COG1024; EC 4.2.1.17;EC 4.2.1.149): TTH_RS01135 (WP_011227784.1, 264 aa), TTH_RS01530 (WP_011227837.1, 254 aa), TTH_RS02870 (WP_011228020.1, 253 aa), TTH_RS04590 (WP_011228275.1, 763 aa), TTH_RS07260 (WP_011228679.1, 271 aa)
- CaiA, Acyl-CoA dehydrogenase (COG1960; EC 1.3.99.-): TTH_RS04085 (WP_011228201.1, 385 aa), TTH_RS04600 (WP_011172981.1, 577 aa), TTH_RS05810 (WP_011173212.1, 381 aa), TTH_RS09715 (WP_011229012.1, 372 aa), TTH_RS09845 (WP_011229031.1, 387 aa), TTH_RS10075 (WP_011229261.1, 386 aa), TTH_RS10110 (WP_011229254.1, 378 aa), TTH_RS10570 (WP_011229182.1, 541 aa)
- AcpP, Acyl carrier protein (COG0236): TTH_RS02160 (WP_008631656.1, 80 aa)
